Tyrosine metabolism - Bacillus megaterium NBRC 15308 = ATCC 14581
KEGG pathway bmeg00350
Organism: Bacillus megaterium NBRC 15308 = ATCC 14581 (Prokaryotes > Bacteria > Bacilli > Priestia)
Derived from the reference map by orthology, which does not show that the pathway is active here.
Class: Metabolism > Amino acid metabolism

[Reactions]
- L-Tyrosine <=> 3-(4-Hydroxyphenyl)pyruvate. L-Tyrosine + 2-Oxoglutarate <=> 3-(4-Hydroxyphenyl)pyruvate + L-Glutamate (R00734, EC 2.6.1.1, 2.6.1.9). Catalysed by aspartate aminotransferase: BG04_3691; histidinol-phosphate aminotransferase: hisC (BG04_1236), hisC (BG04_4134).
- L-Tyrosine => 3,4-Dihydroxy-L-phenylalanine. L-Tyrosine + Oxygen <=> 3,4-Dihydroxy-L-phenylalanine + H2O (R00731, EC 1.14.18.1). Catalysed by tyrosinase: melC2 (BG04_300).
- 5,6-Dihydroxyindole => Indole-5,6-quinone. 2 5,6-Dihydroxyindole + Oxygen <=> 2 Indole-5,6-quinone + 2 H2O (R04884, EC 1.14.18.1). Catalysed by tyrosinase: melC2.
- 4-Hydroxyphenylacetate => 3,4-Dihydroxyphenylacetate. 4-Hydroxyphenylacetate + Oxygen + NADH + H+ <=> 3,4-Dihydroxyphenylacetate + NAD+ + H2O (R02698, EC 1.14.14.9). Catalysed by 4-hydroxyphenylacetate 3-monooxygenase: hpaB (BG04_4791); anthranilate 3-monooxygenase (FAD) / 4-hydroxyphenylacetate 3-monooxygenase: BG04_470; FAD reductase [NAD(P)H]: BG04_468.
- L-Tyrosine => Dopaquinone. 3,4-Dihydroxy-L-phenylalanine + L-Tyrosine + Oxygen <=> Dopaquinone + 3,4-Dihydroxy-L-phenylalanine + H2O (R02078, EC 1.14.18.1). Catalysed by tyrosinase: melC2.
- Succinate semialdehyde => Succinate. Succinate semialdehyde + NAD+ + H2O <=> Succinate + NADH + H+ (R00713, EC 1.2.1.16). Catalysed by succinate-semialdehyde dehydrogenase / glutarate-semialdehyde dehydrogenase: BG04_3745, BG04_995.
- Succinate semialdehyde => Succinate. Succinate semialdehyde + NADP+ + H2O <=> Succinate + NADPH + H+ (R00714, EC 1.2.1.16, 1.2.1.79). Catalysed by succinate-semialdehyde dehydrogenase / glutarate-semialdehyde dehydrogenase: BG04_3745, BG04_995.
- 3-Hydroxyphenylacetate => 3,4-Dihydroxyphenylacetate. 3-Hydroxyphenylacetate + Oxygen + NADH + H+ <=> 3,4-Dihydroxyphenylacetate + NAD+ + H2O (R03299, EC 1.14.14.9). Catalysed by 4-hydroxyphenylacetate 3-monooxygenase: hpaB; anthranilate 3-monooxygenase (FAD) / 4-hydroxyphenylacetate 3-monooxygenase: BG04_470; FAD reductase [NAD(P)H]: BG04_468.
- 3,4-Dihydroxyphenylethyleneglycol <=> 3,4-Dihydroxymandelaldehyde. 3,4-Dihydroxyphenylethyleneglycol + NAD+ <=> 3,4-Dihydroxymandelaldehyde + NADH + H+ (R04880, EC 1.1.1.1). Catalysed by S-(hydroxymethyl)glutathione dehydrogenase / alcohol dehydrogenase: BG04_4604, BG04_552.

[Compounds on the reference map, across all species]
Pyruvate; Succinate; L-Tyrosine; Fumarate; Phenol; Acetoacetate; Succinate semialdehyde; 3,4-Dihydroxy-L-phenylalanine; Tyramine; Hydroquinone; Homogentisate; L-Noradrenaline; 2,5-Dihydroxybenzoate; 4-Hydroxyphenylacetate; L-Adrenaline; 4-Coumarate; Dopaquinone; 4-Maleylacetoacetate; 3,5-Diiodo-L-tyrosine; 4-Fumarylacetoacetate; 3,4-Dihydroxyphenylacetate; 3-(4-Hydroxyphenyl)pyruvate; Maleic acid; L-Dopachrome; Thyroxine; Rosmarinate; Maleylpyruvate; N-Methyltyramine; Triiodothyronine; 3-Fumarylpyruvate; 3-Iodo-L-tyrosine; 2-Oxohept-3-enedioate; 4-Chlorophenylacetate; Dopamine; 4-Hydroxyphenylacetaldehyde; (R)-3-(4-Hydroxyphenyl)lactate; 3,4-Dihydroxyphenylacetaldehyde; 3-(3,4-Dihydroxyphenyl)pyruvate; 5-Carboxy-2-oxohept-3-enedioate; 5,6-Dihydroxyindole-2-carboxylate; 5-Carboxymethyl-2-hydroxymuconate; 3-Amino-3-(4-hydroxyphenyl)propanoate; 2-Hydroxy-5-carboxymethylmuconate semialdehyde; 4-(L-Alanin-3-yl)-2-hydroxy-cis,cis-muconate 6-semialdehyde; 5-(L-Alanin-3-yl)-2-hydroxy-cis,cis-muconate 6-semialdehyde; 4-Hydroxyphenylacetyl-CoA; 2-Hydroxy-3-(4-hydroxyphenyl)propenoate; 3,4-Dihydroxyphenylethyleneglycol; 3,4-Dihydroxymandelaldehyde; 5,6-Dihydroxyindole; Indole-5,6-quinone; 3,4-Dihydroxymandelate; 3-Methoxy-4-hydroxyphenylacetaldehyde; Homovanillate; 3-Methoxy-4-hydroxyphenylglycolaldehyde; 3-Methoxy-4-hydroxymandelate; Gentisate aldehyde; 3-Methoxytyramine; L-Metanephrine; L-Normetanephrine; 3-Hydroxyphenylacetate; 3-Methoxy-4-hydroxyphenylethyleneglycol; 4-Hydroxyphenylacetylglutamic acid; p-Hydroxyphenylacetylglycine; 2-Hydroxyhepta-2,4-dienedioate; 2-Carboxy-2,3-dihydro-5,6-dihydroxyindole; 4-Hydroxyphenylethanol; Salidroside; Stizolobate; Stizolobinate; Hordenine; 2,4-Dihydroxyhept-2-enedioate; 3,4-Dihydroxyphenylpropanoate; Cysteinyldopa; Phaeomelanin; Eumelanin; 5,6-Indolequinone-2-carboxylic acid; (R)-3-(3,4-Dihydroxyphenyl)lactate

[Related pathways]
- Citrate cycle (TCA cycle); Phenylalanine metabolism; Phenylalanine, tyrosine and tryptophan biosynthesis; Pyruvate metabolism; Dioxin degradation; Butanoate metabolism
